Organism: Achromobacter arsenitoxydans SY8. Proteins placed by automatic annotation (unreviewed entries).

Member: aconitate hydratase (EC 4.2.1.3); 2-methylcitrate dehydratase (EC 4.2.1.79). Genes: prpD (KYC_10803, H0F5W7)
  citrate = D-threo-isocitrate [RHEA:10336]
  (2S,3S)-2-methylcitrate = 2-methyl-cis-aconitate + H2O [RHEA:17725]
Member: aconitate hydratase (EC 4.2.1.3); 2-methylisocitrate dehydratase (EC 4.2.1.99). Genes: KYC_26872 (H0FF08)
  citrate = D-threo-isocitrate [RHEA:10336]
  (2S,3R)-3-hydroxybutane-1,2,3-tricarboxylate = 2-methyl-cis-aconitate + H2O [RHEA:17941]
Member: methylisocitrate lyase (EC 4.1.3.30). Genes: prpB (KYC_10793, H0F5W5)
  (2S,3R)-3-hydroxybutane-1,2,3-tricarboxylate = pyruvate + succinate [RHEA:16809]

Pathway: propanoate degradation (organic acid metabolism) in Achromobacter arsenitoxydans SY8.
